Organism: Asparagus officinalis
Source: MapMan bin assignment (PLAZA 5.0)

Transporter (2):
evm.TU.AsparagusV1_08.66.V1.1, evm.TU.AsparagusV1_10.266.V1.1

MapMan bin: Phytohormone action > cytokinin > transport
Identifier: 11.4.4
Parent bin: Phytohormone action > cytokinin
Child terms with annotated genes: Phytohormone action > cytokinin > transport > cytokinin transporter (ABCG14) (2)
